Lipid IV(A) biosynthesis in Paracoccus halophilus

Class: Glycolipid biosynthesis. Proteins placed by automatic annotation (unreviewed entries).

Sub-pathway: lipid IV(A) from (3R)-3-hydroxytetradecanoyl-[acyl-carrier-protein] and UDP-N-acetyl-alpha-D-glucosamine
Step 1 of 6: acyl-[acyl-carrier-protein]--UDP-N-acetylglucosamine O-acyltransferase (EC 2.3.1.129). Genes: lpxA (IT41_02165, A0A099F8D6)
  a (3R)-hydroxyacyl-[ACP] + UDP-N-acetyl-alpha-D-glucosamine = a UDP-3-O-[(3R)-3-hydroxyacyl]-N-acetyl-alpha-D-glucosamine + holo-[ACP] [RHEA:67812]
Step 2 of 6: UDP-3-O-acyl-N-acetylglucosamine deacetylase (EC 3.5.1.108). Genes: lpxC (IT41_11435, A0A099F1U3)
  a UDP-3-O-[(3R)-3-hydroxyacyl]-N-acetyl-alpha-D-glucosamine + H2O = a UDP-3-O-[(3R)-3-hydroxyacyl]-alpha-D-glucosamine + acetate [RHEA:67816]
Step 6 of 6: tetraacyldisaccharide 4'-kinase (EC 2.7.1.130). Genes: lpxK (IT41_12490, A0A099F100)
  a lipid A disaccharide + ATP = a lipid IVA + ADP + H(+) [RHEA:67840]
